Nucleotide Salvage Pathway in Granulicatella balaenopterae DSM 15827
Subsystem of EMBL GEMs Granulicatella balaenopterae DSM 15827, a genome-scale metabolic model of Granulicatella balaenopterae DSM 15827. It holds 62 reactions and 40 genes.
The model file names no subsystems; reactions are grouped by the subsystem or pathway that their identifiers have in BiGG, VMH, KEGG or MetaCyc, so a group may be only a fragment of its pathway.

reaction | equation | compartment | EC | gene rule | PMID
ADK1: Adenylate kinase | AMP + ATP <=> 2 ADP | cytosol | 2.7.4.3 | WP_089746203.1 | -
ADNCYC: Adenylate cyclase | ATP => CAMP + Diphosphate | cytosol | 4.6.1.1 | - | -
PDE1: 3',5'-cyclic-nucleotide phosphodiesterase | CAMP + H2O => AMP + H+ | cytosol | 3.1.4.53 | WP_089746489.1 or WP_089746583.1 | -
ADNK1: Adenosine kinase | Adenosine + ATP => ADP + AMP + H+ | cytosol | 2.7.1.74 | WP_089747783.1 | -
CYTK1: Cytidylate kinase (CMP) | ATP + CMP <=> ADP + CDP | cytosol | 2.7.4.25 | WP_089745862.1 | -
RNDR3: Ribonucleoside-diphosphate reductase (CDP) | CDP + Reduced thioredoxin => DCDP + H2O + Oxidized thioredoxin | cytosol | 1.17.4.1 | WP_089745979.1 and WP_089745989.1 | -
CYTK2: Cytidylate kinase (dCMP) | ATP + DCMP <=> ADP + DCDP | cytosol | 2.7.4.25 | WP_089745862.1 | -
DADK: Deoxyadenylate kinase | ATP + DAMP <=> ADP + DADP | cytosol | 2.7.4.3 | WP_089746203.1 or WP_089746371.1 | -
DGUNC: Diguanylate cyclase | 2 GTP => 2 Diphosphate + Cyclic diguanosine monophosphate | cytosol | - | WP_089745685.1 or WP_089745992.1 or WP_089746119.1 or WP_089746120.1 or WP_089746354.1 or WP_089746486.1 or WP_089746488.1 or WP_089746583.1 or WP_089746584.1 or WP_089747234.1 | -
GSNK: Guanosine kinase | ATP + Guanosine => ADP + GMP + H+ | cytosol | 2.7.1.73 | - | -
GK1: Guanylate kinase (GMP:ATP) | ATP + GMP <=> ADP + GDP | cytosol | 2.7.4.8 | WP_089746563.1 | -
INSK: Insosine kinase | ATP + Inosine => ADP + H+ + IMP | cytosol | 2.7.1.73 | - | -
LDGUNPD: Linear diguanylate phosphodiesterase | H2O + 5-Phosphoguanylyl(3->5)guanosine => 2 GMP + H+ | cytosol | - | - | -
NDPK1: Nucleoside-diphosphate kinase (ATP:GDP) | ATP + GDP <=> ADP + GTP | cytosol | 2.7.4.6 | - | -
NNATr: Nicotinate-nucleotide adenylyltransferase | ATP + H+ + Nicotinate D-ribonucleotide <=> Deamino-NAD+ + Diphosphate | cytosol | 2.7.7.18 | WP_089746035.1 | -
NTD4: 5'-nucleotidase (CMP) | CMP + H2O => Cytidine + Phosphate | cytosol | 3.1.3.91 | - | -
CYTD: Cytidine deaminase | Cytidine + H+ + H2O => Ammonium + Uridine | cytosol | 3.5.4.5 | WP_089746515.1 | -
PYNP2r: Pyrimidine-nucleoside phosphorylase (uracil) | Phosphate + Uridine <=> Alpha-D-Ribose 1-phosphate + Uracil | cytosol | 2.4.2.3 | WP_089747039.1 or WP_089747325.1 | -
PUNP1: Purine-nucleoside phosphorylase (Adenosine) | Adenosine + Phosphate <=> Adenine + Alpha-D-Ribose 1-phosphate | cytosol | 2.4.2.1 | WP_089745882.1 or WP_089746403.1 | -
ADPT: Adenine phosphoribosyltransferase | Adenine + 5-Phospho-alpha-D-ribose 1-diphosphate => AMP + Diphosphate | cytosol | 2.4.2.8 | WP_089745416.1 or WP_089746824.1 | -
PUNP2: Purine-nucleoside phosphorylase (Deoxyadenosine) | Deoxyadenosine + Phosphate <=> 2-Deoxy-D-ribose 1-phosphate + Adenine | cytosol | 2.4.2.1 | WP_089745882.1 or WP_089746403.1 | -
DURIPP: Deoxyuridine phosphorylase | Deoxyuridine + Phosphate <=> 2-Deoxy-D-ribose 1-phosphate + Uracil | cytosol | 2.4.2.4 | WP_089745882.1 or WP_089747325.1 | -
PUNP4: Purine-nucleoside phosphorylase (Deoxyguanosine) | Deoxyguanosine + Phosphate <=> 2-Deoxy-D-ribose 1-phosphate + Guanine | cytosol | 2.4.2.4 | WP_089745882.1 or WP_089746403.1 | -
PUNP6: Purine-nucleoside phosphorylase (Deoxyinosine) | Deoxyinosine + Phosphate <=> 2-Deoxy-D-ribose 1-phosphate + Hypoxanthine | cytosol | 2.4.2.4 | WP_089745882.1 or WP_089746403.1 | -
TMDPP: Thymidine phosphorylase | Phosphate + Thymidine <=> 2-Deoxy-D-ribose 1-phosphate + Thymine | cytosol | 2.4.2.4 | WP_089747325.1 | -
HXPRT: Hypoxanthine phosphoribosyltransferase (Hypoxanthine) | Hypoxanthine + 5-Phospho-alpha-D-ribose 1-diphosphate => IMP + Diphosphate | cytosol | 2.4.2.8 | WP_089746234.1 | -
PUNP5: Purine-nucleoside phosphorylase (Inosine) | Inosine + Phosphate <=> Hypoxanthine + Alpha-D-Ribose 1-phosphate | cytosol | 2.4.2.15 | WP_089745882.1 or WP_089746403.1 | -
PUNP3: Purine-nucleoside phosphorylase (Guanosine) | Guanosine + Phosphate <=> Guanine + Alpha-D-Ribose 1-phosphate | cytosol | 2.4.2.15 | WP_089745882.1 or WP_089746403.1 | -
GUAPRT: Guanine phosphoribosyltransferase | Guanine + 5-Phospho-alpha-D-ribose 1-diphosphate => GMP + Diphosphate | cytosol | 2.4.2.8 | WP_089745416.1 or WP_089746234.1 | -
PUNP7: Purine-nucleoside phosphorylase (Xanthosine) | Phosphate + Xanthosine <=> Alpha-D-Ribose 1-phosphate + Xanthine | cytosol | 2.4.2.1 | WP_089745882.1 or WP_089746403.1 | -
XPPT: Xanthine phosphoribosyltransferase | 5-Phospho-alpha-D-ribose 1-diphosphate + Xanthine => Diphosphate + Xanthosine 5'-phosphate | cytosol | 2.4.2.8 | WP_089746654.1 | -
UPPRT: Uracil phosphoribosyltransferase | 5-Phospho-alpha-D-ribose 1-diphosphate + Uracil => Diphosphate + UMP | cytosol | 2.4.2.9 | WP_089746412.1 or WP_089746494.1 | -
UMPK: UMP kinase | ATP + UMP <=> ADP + UDP | cytosol | 2.7.4.4 | WP_089745828.1 or WP_089745862.1 | -
URIK1: Uridine kinase  ATPUridine | ATP + Uridine => ADP + H+ + UMP | cytosol | 2.7.1.48 | WP_089746394.1 | -
URIK2: Uridine kinase (GTP:Uridine) | GTP + Uridine => GDP + H+ + UMP | cytosol | 2.7.1.48 | WP_089746394.1 | -
CYTDK1: ATP:cytidine 5'-phosphotransferase | ATP + Cytidine => ADP + CMP + H+ | cytosol | 2.7.1.48 | WP_089746394.1 | -
CYTDK2: Cytidine kinase (GTP) | Cytidine + GTP => CMP + GDP + H+ | cytosol | 2.7.1.48 | WP_089746394.1 | -
NTP10: Nucleoside-triphosphatase (ITP) | H2O + ITP => H+ + IDP + Phosphate | cytosol | 3.6.1.5 | WP_089746512.1 | -
NTP3: Nucleoside-triphosphatase (GTP) | GTP + H2O => GDP + H+ + Phosphate | cytosol | 3.6.5.6 | WP_089746512.1 | -
NTP5: Nucleoside-triphosphatase (CTP) | CTP + H2O => CDP + H+ + Phosphate | cytosol | 3.6.1.5 | WP_089746512.1 | -
NTPP4: Nucleoside triphosphate pyrophosphorylase (ctp) | CTP + H2O => CMP + H+ + Diphosphate | cytosol | 3.6.1.8 | WP_089747302.1 | -
PYK2: Pyruvate kinase(2) | H+ + Phosphoenolpyruvate + UDP => Pyruvate + UTP | cytosol | 2.7.1.40 | - | -
RNTR4: Ribonucleoside triphosphate reductase  UTP | Reduced thioredoxin + UTP => DUTP + H2O + Oxidized thioredoxin | cytosol | 1.17.4.2 | WP_089746519.1 | -
DUTPDP: DUTP diphosphatase | DUTP + H2O => DUMP + H+ + Diphosphate | cytosol | 3.6.1.23 | WP_089747096.1 | -
TMDS: Thymidylate synthase | DUMP + 5,10-Methylenetetrahydrofolate => 7,8-Dihydrofolate + DTMP | cytosol | 2.1.1.45 | WP_089745489.1 or WP_089746399.1 | -
DTMPK: DTMP kinase | ATP + DTMP <=> ADP + DTDP | cytosol | 2.7.4.9 | WP_089746256.1 | -
NDPK4: Nucleoside-diphosphate kinase (ATP:dTDP) | ATP + DTDP <=> ADP + DTTP | cytosol | 2.7.4.6 | - | -
URIDK2r: Uridylate kinase (dUMP) | ATP + DUMP <=> ADP + DUDP | cytosol | 2.7.4.9 | WP_089745828.1 or WP_089745862.1 or WP_089746256.1 | -
NDPK6: Nucleoside-diphosphate kinase (ATP:dUDP) | ATP + DUDP <=> ADP + DUTP | cytosol | 2.7.4.6 | - | -
RNDR2: Ribonucleoside-diphosphate reductase (GDP) | GDP + Reduced thioredoxin => DGDP + H2O + Oxidized thioredoxin | cytosol | 1.17.4.1 | WP_089745979.1 and WP_089745989.1 | -
DGK1: Deoxyguanylate kinase (dGMP:ATP) | ATP + DGMP <=> ADP + DGDP | cytosol | 2.7.4.8 | WP_089746563.1 | -
NDPK5: Nucleoside-diphosphate kinase (ATP:dGDP) | ATP + DGDP <=> ADP + DGTP | cytosol | 2.7.4.6 | - | -
NTPP1: Nucleoside triphosphate pyrophosphorylase (dgtp) | DGTP + H2O => DGMP + H+ + Diphosphate | cytosol | 3.6.1.19 | - | -
RNTR1: Ribonucleoside triphosphate reductase  ATP | ATP + Reduced thioredoxin => DATP + H2O + Oxidized thioredoxin | cytosol | 1.17.4.2 | WP_089746519.1 | -
RNTR2: Ribonucleoside triphosphate reductase  GTP | GTP + Reduced thioredoxin => DGTP + H2O + Oxidized thioredoxin | cytosol | 1.17.4.2 | WP_089746519.1 | -
RNTR3: Ribonucleoside triphosphate reductase  CTP | CTP + Reduced thioredoxin => DCTP + H2O + Oxidized thioredoxin | cytosol | 1.17.4.2 | WP_089746519.1 | -
NTPP3: Nucleoside triphosphate pyrophosphorylase (dctp) | DCTP + H2O => DCMP + H+ + Diphosphate | cytosol | 3.6.1.65 | WP_089747302.1 | -
NTD3: 5'-nucleotidase (dCMP) | DCMP + H2O => Deoxycytidine + Phosphate | cytosol | 3.1.3.89 | - | -
DCYTD: Deoxycytidine deaminase | Deoxycytidine + H+ + H2O => Deoxyuridine + Ammonium | cytosol | 3.5.4.5 | WP_089746515.1 | -
DURIK1: Deoxyuridine kinase (ATP:Deoxyuridine) | ATP + Deoxyuridine => ADP + DUMP + H+ | cytosol | 2.7.1.21 | WP_089747781.1 | -
TMDK1: Thymidine kinase (ATP:thymidine) | ATP + Thymidine => ADP + DTMP + H+ | cytosol | 2.7.1.21 | WP_089747781.1 | -
XTSNH: Xanthosine hydrolase | H2O + Xanthosine => D-Ribose + Xanthine | cytosol | 3.2.2.1 | - | -

Genes: WP_089746203.1, WP_089747783.1, WP_089745416.1, WP_089746824.1, WP_089746515.1, WP_089746394.1, WP_089745862.1, WP_089746371.1, WP_089746563.1, WP_089745685.1, WP_089745992.1, WP_089746119.1, WP_089746120.1, WP_089746354.1, WP_089746486.1, WP_089746488.1, WP_089746583.1, WP_089746584.1, WP_089747234.1, WP_089746256.1, WP_089747781.1, WP_089745882.1, WP_089747325.1, WP_089747096.1, WP_089746234.1, WP_089746035.1, WP_089746512.1, WP_089747302.1, WP_089746489.1, WP_089746403.1, WP_089747039.1, WP_089745979.1, WP_089745989.1, WP_089746519.1, WP_089745489.1, WP_089746399.1, WP_089745828.1, WP_089746412.1, WP_089746494.1, WP_089746654.1